A KEGG organism pathway
Organism: Clostridium saccharolyticum WM1 (Prokaryotes > Bacteria > Clostridia > Lacrimispora)
Genes are placed on KEGG's reference pathway by orthology. The organism may not use every step.

Reactions
L-Tyrosine <=> 3-(4-Hydroxyphenyl)pyruvate. L-Tyrosine + 2-Oxoglutarate <=> 3-(4-Hydroxyphenyl)pyruvate + L-Glutamate (R00734, EC 2.6.1.1, 2.6.1.9). Catalysed by histidinol-phosphate aminotransferase: Closa_1262; aspartate aminotransferase: Closa_1261.
Prephenate => 3-(4-Hydroxyphenyl)pyruvate. Prephenate + NAD+ <=> 3-(4-Hydroxyphenyl)pyruvate + CO2 + NADH + H+ (R01728, EC 1.3.1.12). Catalysed by prephenate dehydrogenase: Closa_1663.

This pathway is Novobiocin biosynthesis - Clostridium saccharolyticum WM1.
KEGG pathway csh00401
Class: Metabolism > Biosynthesis of other secondary metabolites
